Pathway: Pentose and glucuronate interconversions - Clostridium acetobutylicum EA 2018
KEGG pathway cay00040
Organism: Clostridium acetobutylicum EA 2018 (Prokaryotes > Bacteria > Clostridia > Clostridium)
Derived from the reference map by orthology, which does not show that the pathway is active here.
Class: Metabolism > Carbohydrate metabolism

Galacturonate degradation, bacteria, galacturonate => pyruvate + glyceraldehyde-3P (module M00631, complete in this genome)
(1) D-Galacturonate <=> D-Tagaturonate (R01983, EC 5.3.1.12). Catalysed by glucuronate isomerase: uxaC (CEA_G0703).
(2) D-Tagaturonate => D-Altronate. D-Altronate + NAD+ <=> D-Tagaturonate + NADH + H+ (R02555, EC 1.1.1.58). Catalysed by tagaturonate reductase: CEA_G0706.
(3) D-Altronate => 2-Dehydro-3-deoxy-D-gluconate. D-Altronate <=> 2-Dehydro-3-deoxy-D-gluconate + H2O (R01540, EC 4.2.1.7). Catalysed by altronate hydrolase: CEA_G0707.
(4) 2-Dehydro-3-deoxy-D-gluconate <=> 2-Dehydro-3-deoxy-6-phospho-D-gluconate. ATP + 2-Dehydro-3-deoxy-D-gluconate <=> ADP + 2-Dehydro-3-deoxy-6-phospho-D-gluconate (R01541, EC 2.7.1.45). Catalysed by 2-dehydro-3-deoxygluconokinase: kdgK (CEA_G0405), CEA_G2693.
(5) 2-Dehydro-3-deoxy-6-phospho-D-gluconate <=> Pyruvate + D-Glyceraldehyde 3-phosphate. 2-Dehydro-3-deoxy-6-phospho-D-gluconate <=> D-Glyceraldehyde 3-phosphate + Pyruvate (R05605, EC 4.1.2.14). Catalysed by 2-dehydro-3-deoxyphosphogluconate aldolase / (4S)-4-hydroxy-2-oxoglutarate aldolase: kdgA (CEA_G0404), CEA_G2980.

Further reactions
  D-Xylulose <=> D-Xylulose 5-phosphate. ATP + D-Xylulose <=> ADP + D-Xylulose 5-phosphate (R01639, EC 2.7.1.17). Catalysed by xylulokinase: CEA_G2621.
  Pectin => Pectate. Pectin + n H2O <=> n Methanol + Pectate (R02362, EC 3.1.1.11). Catalysed by pectinesterase: CEA_G3376.
  D-Glucose 1-phosphate => UDP-glucose. UTP + D-Glucose 1-phosphate <=> Diphosphate + UDP-glucose (R00289, EC 2.7.7.9). Catalysed by UTP--glucose-1-phosphate uridylyltransferase: CEA_G2264, CEA_G2349.
  D-Glucuronate <=> D-Fructuronate (R01482, EC 5.3.1.12). Catalysed by glucuronate isomerase: uxaC.
  D-Mannonate <=> 2-Dehydro-3-deoxy-D-gluconate. D-Mannonate <=> 2-Dehydro-3-deoxy-D-gluconate + H2O (R05606, EC 4.2.1.8). Catalysed by mannonate dehydratase: uxuA (CEA_G1346).
  4-Deoxy-L-threo-hex-4-enopyranuronate <=> 5-Dehydro-4-deoxy-D-glucuronate (R13196, EC 4.2.99.25). Catalysed by unsaturated pyranuronate lyase: CEA_G3379.
  2-Dehydro-3-deoxy-D-gluconate <=> (4S)-4,6-Dihydroxy-2,5-dioxohexanoate. 2-Dehydro-3-deoxy-D-gluconate + NAD+ <=> (4S)-4,6-Dihydroxy-2,5-dioxohexanoate + NADH + H+ (R01542, EC 1.1.1.127). Catalysed by 2-dehydro-3-deoxy-D-gluconate 5-dehydrogenase: kduD (CEA_G0371).
  D-Ribulose 5-phosphate <=> D-Xylulose 5-phosphate (R01529, EC 5.1.3.1). Catalysed by ribulose-phosphate 3-epimerase: CEA_G1743.
  L-Arabinose <=> L-Ribulose (R01761, EC 5.3.1.4). Catalysed by L-arabinose isomerase: araA (CEA_G1356), CEA_G1360.
  L-Ribulose 5-phosphate <=> D-Xylulose 5-phosphate (R05850, EC 5.1.3.4). Catalysed by L-ribulose-5-phosphate 4-epimerase: araD (CEA_G1355).

Modules complete in this genome
  Galacturonate degradation, bacteria, galacturonate => pyruvate + glyceraldehyde-3P (M00631)
